Nitrogen metabolism - Electrophorus electricus (electric eel)
KEGG pathway eee00910
Organism: Electrophorus electricus (electric eel) (Eukaryotes > Animals > Fishes > Gymnotiformes)
Projected from a reference pathway through KEGG orthologs, so not all of it need apply to this organism.
Class: Metabolism > Energy metabolism

The biological process of the nitrogen cycle is a complex interplay among different microorganisms catalyzing different reactions, where nitrogen is found in various oxidation states ranging from +5 in nitrate to -3 in ammonia. The core nitrogen cycle involves four reduction pathways and two oxidation pathways. Nitrogen fixation is the process of reducing atmospheric molecular nitrogen to ammonia, a biologically useful reduced form incorporated into amino acids and other vital compounds. The ability of fixing atmospheric nitrogen by the nitrogenase enzyme complex is present in restricted prokaryotes (diazotrophs). The other reduction pathways are assimilatory nitrate reduction and dissimilatory nitrate reduction both for conversion to ammonia, and denitrification. Denitrification is a respiration in which nitrate or nitrite is reduced as a terminal electron acceptor under low oxygen or anoxic conditions, producing gaseous nitrogen compounds (N2, NO and N2O) to the atmosphere. The two oxidation pathways are nitrification and anaerobic ammonium oxidation (anammox). Nitrification is the oxidation of ammonia (NH3) with oxygen into nitrite followed by the oxidation of nitrite into nitrate. The first step is performed by ammonia-oxidizing microorganisms (e.g., Nitrosomonas and Nitrosococcus) and the second step by nitrite-oxidizing microorganisms (e.g., Nitrobacter). Anammox is a biochemical process of oxidizing ammonium (NH4+) into dinitrogen gas (N2) using nitrite as an electron acceptor. It occurs in the anammoxosome, a membrane bound compartment inside the cytoplasm, of anammox bacteria (e.g., Planctomycetes).

Reactions:
- Ammonia => Carbamoyl phosphate. 2 ATP + Ammonia + CO2 + H2O <=> 2 ADP + Orthophosphate + Carbamoyl phosphate (R00149, EC 6.3.4.16). Catalysed by carbamoyl-phosphate synthase (ammonia): cps1 (113589154).
- Ammonia => L-Glutamine. ATP + L-Glutamate + Ammonia <=> ADP + Orthophosphate + L-Glutamine (R00253, EC 6.3.1.2). Catalysed by glutamine synthetase: glulb (113589336), glula (113591108).
- L-Glutamate <=> Ammonia. L-Glutamate + NAD+ + H2O <=> 2-Oxoglutarate + Ammonia + NADH + H+ (R00243, EC 1.4.1.3). Catalysed by glutamate dehydrogenase (NAD(P)+): glud1a (113571469), glud1b (113572789).
- L-Glutamate <=> Ammonia. L-Glutamate + NADP+ + H2O <=> 2-Oxoglutarate + Ammonia + NADPH + H+ (R00248, EC 1.4.1.3). Catalysed by glutamate dehydrogenase (NAD(P)+): glud1a, glud1b.
- CO2 => HCO3-. HCO3- + H+ <=> CO2 + H2O (R10092, EC 4.2.1.1). Catalysed by carbonic anhydrase: cahz (113572023), ca12 (113573173), ca7 (113575729), ca9 (113576771), ca14 (113578473), ca6 (113586227), ca8 (113588253), car15 (113588672), ca5a (113590206); carbonic anhydrase: 113577573; carbonic anhydrase 2: ca2 (113575687); carbonic anhydrase 4: ca4c (113574669), ca4a (113577544), ca4b (113587647), 113591946.

Compounds on the reference map, across all species:
Oxygen; CO2; Ammonia; L-Glutamate; Formate; L-Glutamine; Nitrite; Carbamoyl phosphate; Hydroxylamine; Nitrate; HCO3-; Formamide; Nitric oxide; Nitrogen; Nitrile; Nitrous oxide; Cyanate; Carbamate; Hydrazine; Nitroalkane

Related pathways:
- Arginine biosynthesis; Alanine, aspartate and glutamate metabolism; Glyoxylate and dicarboxylate metabolism
